# Glycolysis / Gluconeogenesis - Dermatobacter hominis
KEGG pathway dhi00010
Organism: Dermatobacter hominis (Prokaryotes > Bacteria > Actinomycetota > Dermatobacter)
Derived from the reference map by orthology, which does not show that the pathway is active here.
Class: Metabolism > Carbohydrate metabolism

Glycolysis is the process of converting glucose into pyruvate and generating small amounts of ATP (energy) and NADH (reducing power). It is a central pathway that produces important precursor metabolites: six-carbon compounds of glucose-6P and fructose-6P and three-carbon compounds of glycerone-P, glyceraldehyde-3P, glycerate-3P, phosphoenolpyruvate, and pyruvate. Acetyl-CoA, another important precursor metabolite, is produced by oxidative decarboxylation of pyruvate. When the enzyme genes of this pathway are examined in completely sequenced genomes, the reaction steps of three-carbon compounds from glycerone-P to pyruvate form a conserved core module, which is found in almost all organisms and which sometimes contains operon structures in bacterial genomes. Gluconeogenesis is a synthesis pathway of glucose from noncarbohydrate precursors. It is essentially a reversal of glycolysis with minor variations of alternative paths.

[Glycolysis (Embden-Meyerhof pathway), glucose => pyruvate (module M00001, complete in this genome)]
Step 1: alpha-D-Glucose => alpha-D-Glucose 6-phosphate. ATP + alpha-D-Glucose <=> ADP + alpha-D-Glucose 6-phosphate (R01786, EC 2.7.1.2). Catalysed by glucokinase: LH044_00030, LH044_00135.
Step 2: alpha-D-Glucose 6-phosphate <=> D-Fructose 6-phosphate (R13199, EC 5.3.1.9). Catalysed by glucose-6-phosphate isomerase: pgi (LH044_18560); glucose/mannose-6-phosphate isomerase: LH044_20095.
Step 3: D-Fructose 6-phosphate => D-Fructose 1,6-bisphosphate. ATP + D-Fructose 6-phosphate <=> ADP + D-Fructose 1,6-bisphosphate (R00756, EC 2.7.1.11). Catalysed by ATP-dependent phosphofructokinase / diphosphate-dependent phosphofructokinase: LH044_00055.
Step 4: D-Fructose 1,6-bisphosphate <=> Glycerone phosphate + D-Glyceraldehyde 3-phosphate (R01068, EC 4.1.2.13). Catalysed by fructose-bisphosphate aldolase, class I: LH044_01590.
Step 5: Glycerone phosphate <=> D-Glyceraldehyde 3-phosphate. D-Glyceraldehyde 3-phosphate <=> Glycerone phosphate (R01015, EC 5.3.1.1). Catalysed by triosephosphate isomerase (TIM): tpiA (LH044_04200).
Step 6: D-Glyceraldehyde 3-phosphate <=> 3-Phospho-D-glyceroyl phosphate. D-Glyceraldehyde 3-phosphate + Orthophosphate + NAD+ <=> 3-Phospho-D-glyceroyl phosphate + NADH + H+ (R01061, EC 1.2.1.12). Catalysed by glyceraldehyde 3-phosphate dehydrogenase (phosphorylating): gap (LH044_04210).
Step 7: 3-Phospho-D-glyceroyl phosphate <=> 3-Phospho-D-glycerate. ATP + 3-Phospho-D-glycerate <=> ADP + 3-Phospho-D-glyceroyl phosphate (R01512, EC 2.7.2.3). Catalysed by phosphoglycerate kinase: LH044_04205.
Step 8: 3-Phospho-D-glycerate <=> 2-Phospho-D-glycerate. 2-Phospho-D-glycerate <=> 3-Phospho-D-glycerate (R01518, EC 5.4.2.11, 5.4.2.12). Catalysed by 2,3-bisphosphoglycerate-dependent phosphoglycerate mutase: LH044_12265; 2,3-bisphosphoglycerate-independent phosphoglycerate mutase: apgM (LH044_06730).
Step 9: 2-Phospho-D-glycerate <=> Phosphoenolpyruvate. 2-Phospho-D-glycerate <=> Phosphoenolpyruvate + H2O (R00658, EC 4.2.1.11). Catalysed by enolase 1/2/3: eno (LH044_09135).
Step 10: Phosphoenolpyruvate => Pyruvate. ATP + Pyruvate <=> ADP + Phosphoenolpyruvate (R00200, EC 2.7.1.40). Catalysed by pyruvate kinase: pyk (LH044_02620).

[Gluconeogenesis, oxaloacetate => fructose-6P (module M00003, complete in this genome)]
Step 1: Oxaloacetate => Phosphoenolpyruvate. GTP + Oxaloacetate <=> GDP + Phosphoenolpyruvate + CO2 (R00431, EC 4.1.1.32). Catalysed by phosphoenolpyruvate carboxykinase (GTP): LH044_05060. Alternatively: ITP + Oxaloacetate <=> IDP + Phosphoenolpyruvate + CO2 (R00726, EC 4.1.1.32). Catalysed by phosphoenolpyruvate carboxykinase (GTP): LH044_05060.
Step 2: Phosphoenolpyruvate <=> 2-Phospho-D-glycerate. Reaction R00658 (eno), as in step 9 of module M00001.
Step 3: 2-Phospho-D-glycerate <=> 3-Phospho-D-glycerate. Reaction R01518 (LH044_12265, apgM), as in step 8 of module M00001.
Step 4: 3-Phospho-D-glycerate <=> 3-Phospho-D-glyceroyl phosphate. Reaction R01512 (LH044_04205), as in step 7 of module M00001.
Step 5: 3-Phospho-D-glyceroyl phosphate <=> D-Glyceraldehyde 3-phosphate. Reaction R01061 (gap), as in step 6 of module M00001.
Step 6: D-Glyceraldehyde 3-phosphate <=> Glycerone phosphate. Reaction R01015 (tpiA), as in step 5 of module M00001.
Step 7: Glycerone phosphate + D-Glyceraldehyde 3-phosphate <=> D-Fructose 1,6-bisphosphate. Reaction R01068 (LH044_01590), as in step 4 of module M00001.
Step 8: D-Fructose 1,6-bisphosphate => D-Fructose 6-phosphate. D-Fructose 1,6-bisphosphate + H2O <=> D-Fructose 6-phosphate + Orthophosphate (R00762, EC 3.1.3.11). Catalysed by fructose-1,6-bisphosphatase II: glpX (LH044_06400).

[Pyruvate oxidation, pyruvate => acetyl-CoA (module M00307, complete in this genome)]
Step 1: Pyruvate + Thiamin diphosphate => 2-(alpha-Hydroxyethyl)thiamine diphosphate. Pyruvate + Thiamin diphosphate <=> 2-(alpha-Hydroxyethyl)thiamine diphosphate + CO2 (R00014, EC 1.2.4.1). Catalysed by pyruvate dehydrogenase E1 component: aceE (LH044_19565).
Step 2: 2-(alpha-Hydroxyethyl)thiamine diphosphate + Enzyme N6-(lipoyl)lysine <=> [Dihydrolipoyllysine-residue acetyltransferase] S-acetyldihydrolipoyllysine + Thiamin diphosphate (R03270, EC 1.2.4.1). Catalysed by pyruvate dehydrogenase E1 component: aceE.
Step 3: [Dihydrolipoyllysine-residue acetyltransferase] S-acetyldihydrolipoyllysine <=> Acetyl-CoA + Enzyme N6-(dihydrolipoyl)lysine. Acetyl-CoA + Enzyme N6-(dihydrolipoyl)lysine <=> CoA + [Dihydrolipoyllysine-residue acetyltransferase] S-acetyldihydrolipoyllysine (R02569, EC 2.3.1.12). Catalysed by pyruvate dehydrogenase E2 component (dihydrolipoyllysine-residue acetyltransferase): sucB (LH044_19695).
- Alternative to steps 1-3: Pyruvate => Acetyl-CoA. Pyruvate + CoA + NAD+ <=> Acetyl-CoA + CO2 + NADH + H+ (R00209, EC 1.2.1.104). Catalysed by pyruvate dehydrogenase E1 component: aceE; dihydrolipoyl dehydrogenase: lpdA (LH044_19690); pyruvate dehydrogenase E2 component (dihydrolipoyllysine-residue acetyltransferase): sucB. Alternatively: 2 Reduced ferredoxin + Acetyl-CoA + CO2 + 2 H+ <=> 2 Oxidized ferredoxin + Pyruvate + CoA (R01196, EC 1.2.7.11). Catalysed by 2-oxoglutarate/2-oxoacid ferredoxin oxidoreductase subunit alpha: LH044_15820; 2-oxoglutarate/2-oxoacid ferredoxin oxidoreductase subunit beta: LH044_15825.
Step 4: Enzyme N6-(dihydrolipoyl)lysine <=> Enzyme N6-(lipoyl)lysine. Enzyme N6-(dihydrolipoyl)lysine + NAD+ <=> Enzyme N6-(lipoyl)lysine + NADH + H+ (R07618, EC 1.8.1.4). Catalysed by dihydrolipoyl dehydrogenase: lpdA.

[Further reactions]
- alpha-D-Glucose <=> beta-D-Glucose (R01602, EC 5.1.3.3). Catalysed by aldose 1-epimerase: LH044_17000.
- beta-D-Glucose => beta-D-Glucose 6-phosphate. ATP + beta-D-Glucose <=> ADP + beta-D-Glucose 6-phosphate (R01600, EC 2.7.1.2). Catalysed by glucokinase: LH044_00030, LH044_00135.
- alpha-D-Glucose 6-phosphate <=> beta-D-Glucose 6-phosphate (R02739, EC 5.3.1.9). Catalysed by glucose-6-phosphate isomerase: pgi; glucose/mannose-6-phosphate isomerase: LH044_20095.
- alpha-D-Glucose 6-phosphate <=> beta-D-Fructose 6-phosphate (R02740, EC 5.3.1.9). Catalysed by glucose-6-phosphate isomerase: pgi; glucose/mannose-6-phosphate isomerase: LH044_20095.
- D-Fructose 6-phosphate <=> D-Fructose 1,6-bisphosphate. Diphosphate + D-Fructose 6-phosphate <=> Orthophosphate + D-Fructose 1,6-bisphosphate (R00764, EC 2.7.1.90). Catalysed by ATP-dependent phosphofructokinase / diphosphate-dependent phosphofructokinase: LH044_00055.
- Acetate => Acetyl-CoA. ATP + Acetate + CoA <=> AMP + Diphosphate + Acetyl-CoA (R00235, EC 6.2.1.1). Catalysed by acetyl-CoA synthetase: acs (LH044_11185).
- Acetaldehyde <=> Acetate. Acetaldehyde + NAD+ + H2O <=> Acetate + NADH + H+ (R00710, EC 1.2.1.3). Catalysed by aldehyde dehydrogenase (NAD+): LH044_03595, LH044_07625, LH044_10410, LH044_18855.
- Ethanol <=> Acetaldehyde. Ethanol + NAD+ <=> Acetaldehyde + NADH + H+ (R00754, EC 1.1.1.1). Catalysed by S-(hydroxymethyl)glutathione dehydrogenase / alcohol dehydrogenase: LH044_09605.

[Compounds on the reference map, across all species]
Pyruvate; Acetyl-CoA; D-Glucose; Acetate; Oxaloacetate; Thiamin diphosphate; Phosphoenolpyruvate; Acetaldehyde; D-Fructose 6-phosphate; D-Glucose 1-phosphate; Glycerone phosphate; D-Glyceraldehyde 3-phosphate; (S)-Lactate; 3-Phospho-D-glycerate; beta-D-Glucose; 3-Phospho-D-glyceroyl phosphate; alpha-D-Glucose; D-Fructose 1,6-bisphosphate; Ethanol; 2-Phospho-D-glycerate; alpha-D-Glucose 6-phosphate; 2,3-Bisphospho-D-glycerate; beta-D-Glucose 6-phosphate; Salicin; 2-(alpha-Hydroxyethyl)thiamine diphosphate; Arbutin; Arbutin 6-phosphate; Salicin 6-phosphate; Enzyme N6-(lipoyl)lysine; Enzyme N6-(dihydrolipoyl)lysine; [Dihydrolipoyllysine-residue acetyltransferase] S-acetyldihydrolipoyllysine

[Modules complete in this genome]
- Glycolysis, core module involving three-carbon compounds (M00002)
- Gluconeogenesis, oxaloacetate => fructose-6P (M00003)
- Glycolysis (Embden-Meyerhof pathway), glucose => pyruvate (M00001)
- Pyruvate oxidation, pyruvate => acetyl-CoA (M00307)

[Related pathways]
- Citrate cycle (TCA cycle); Pentose phosphate pathway; Starch and sucrose metabolism; Pyruvate metabolism; Propanoate metabolism; Carbon fixation by Calvin cycle
